Pathway: Phenylalanine metabolism - Streptomyces inhibens
KEGG pathway sine00360
Organism: Streptomyces inhibens (Prokaryotes > Bacteria > Actinomycetota > Streptomyces)
Projected from a reference pathway through KEGG orthologs, so not all of it need apply to this organism.
Class: Metabolism > Amino acid metabolism

[Phenylacetate degradation, phenylaxetate => acetyl-CoA/succinyl-CoA (module M00878, partly present)]
1) Phenylacetic acid => Phenylacetyl-CoA. ATP + Phenylacetic acid + CoA <=> AMP + Diphosphate + Phenylacetyl-CoA (R02539, EC 6.2.1.30). Catalysed by phenylacetate-CoA ligase: paaF (KI385_07690).
2) Phenylacetyl-CoA => 2-(1,2-Epoxy-1,2-dihydrophenyl)acetyl-CoA. Phenylacetyl-CoA + Oxygen + NADPH + H+ <=> 2-(1,2-Epoxy-1,2-dihydrophenyl)acetyl-CoA + H2O + NADP+ (R09838, EC 1.14.13.149). Catalysed by ring-1,2-phenylacetyl-CoA epoxidase subunit PaaA: paaA (KI385_23005); ring-1,2-phenylacetyl-CoA epoxidase subunit PaaB: paaB (KI385_23010); ring-1,2-phenylacetyl-CoA epoxidase subunit PaaC: paaC (KI385_23015); ring-1,2-phenylacetyl-CoA epoxidase subunit PaaD: paaJ (KI385_23020); ring-1,2-phenylacetyl-CoA epoxidase subunit PaaE: KI385_23025.
3) 2-(1,2-Epoxy-1,2-dihydrophenyl)acetyl-CoA <=> 2-Oxepin-2(3H)-ylideneacetyl-CoA (R09837, EC 5.3.3.18). Catalysed by 2-(1,2-epoxy-1,2-dihydrophenyl)acetyl-CoA isomerase: KI385_20025, KI385_29410.
4) 2-Oxepin-2(3H)-ylideneacetyl-CoA => 3-Oxo-5,6-dehydrosuberyl-CoA semialdehyde. Reaction R09836. No gene is listed for this step.
5) 3-Oxo-5,6-dehydrosuberyl-CoA semialdehyde => 3-Oxo-5,6-dehydrosuberyl-CoA. Reaction R09820. No gene is listed for this step.
6) 3-Oxo-5,6-dehydrosuberyl-CoA => 5-Carboxy-2-pentenoyl-CoA. 3-Oxo-5,6-dehydrosuberyl-CoA + CoA <=> 5-Carboxy-2-pentenoyl-CoA + Acetyl-CoA (R09839, EC 2.3.1.223). Catalysed by 2-(1,2-epoxy-1,2-dihydrophenyl)acetyl-CoA isomerase: KI385_20025, KI385_29410.
7) 5-Carboxy-2-pentenoyl-CoA => (3S)-3-Hydroxyadipyl-CoA. 5-Carboxy-2-pentenoyl-CoA + H2O <=> (3S)-3-Hydroxyadipyl-CoA (R06942, EC 4.2.1.17). Catalysed by enoyl-CoA hydratase: KI385_30885.
8) (3S)-3-Hydroxyadipyl-CoA => 3-Oxoadipyl-CoA. (3S)-3-Hydroxyadipyl-CoA + NAD+ <=> 3-Oxoadipyl-CoA + NADH + H+ (R06941, EC 1.1.1.157). Catalysed by 3-hydroxybutyryl-CoA dehydrogenase: KI385_05295, KI385_10060, KI385_22980, KI385_30550, KI385_35840.
9) 3-Oxoadipyl-CoA => Succinyl-CoA. Reaction R00829. No gene is listed for this step.

[Further reactions]
* trans-Cinnamate => cis-3-(3-Carboxyethenyl)-3,5-cyclohexadiene-1,2-diol. trans-Cinnamate + Oxygen + NADH + H+ <=> cis-3-(3-Carboxyethenyl)-3,5-cyclohexadiene-1,2-diol + NAD+ (R06783, EC 1.14.12.19). Catalysed by 3-phenylpropionate/trans-cinnamate dioxygenase ferredoxin reductase component: KI385_13165, KI385_15540; 3-phenylpropionate/trans-cinnamate dioxygenase ferredoxin component: KI385_05980, KI385_07500, KI385_12135.
* 4-Hydroxy-2-oxopentanoate => Acetaldehyde. Acetaldehyde + Pyruvate <=> 4-Hydroxy-2-oxopentanoate (R00750, EC 4.1.3.39). Catalysed by 4-hydroxy 2-oxovalerate aldolase: KI385_04835.
* Phenylpropanoate => cis-3-(Carboxy-ethyl)-3,5-cyclo-hexadiene-1,2-diol. Phenylpropanoate + Oxygen + NADH + H+ <=> cis-3-(Carboxy-ethyl)-3,5-cyclo-hexadiene-1,2-diol + NAD+ (R06782, EC 1.14.12.19). Catalysed by 3-phenylpropionate/trans-cinnamate dioxygenase ferredoxin reductase component: KI385_13165, KI385_15540; 3-phenylpropionate/trans-cinnamate dioxygenase ferredoxin component: KI385_05980, KI385_07500, KI385_12135.
* Phenylpyruvate <=> L-Phenylalanine. L-Phenylalanine + 2-Oxoglutarate <=> Phenylpyruvate + L-Glutamate (R00694, EC 2.6.1.1, 2.6.1.9). Catalysed by aspartate aminotransferase: KI385_20585, KI385_41225; histidinol-phosphate aminotransferase: KI385_04715, KI385_11030, cobC (KI385_11940), KI385_12880, hisC (KI385_23585).
* Phenylpyruvate => 2-Hydroxyphenylacetate. Phenylpyruvate + Oxygen <=> 2-Hydroxyphenylacetate + CO2 (R01372, EC 1.13.11.27). Catalysed by 4-hydroxyphenylpyruvate dioxygenase: hppD (KI385_17920).
* 2-Phenylacetamide => Phenylacetic acid. 2-Phenylacetamide + H2O <=> Phenylacetic acid + Ammonia (R02540, EC 3.5.1.4). Catalysed by amidase: KI385_10825, KI385_32745, KI385_35655, KI385_36500.
* L-Phenylalanine => 2-Phenylacetamide. L-Phenylalanine + Oxygen <=> 2-Phenylacetamide + CO2 (R00698, EC 1.11.1.21). Catalysed by catalase-peroxidase: katG (KI385_13620).
* Phenethylamine <=> Phenylacetaldehyde. Phenethylamine + Oxygen + H2O <=> Phenylacetaldehyde + Ammonia + Hydrogen peroxide (R02613, EC 1.4.3.21, 1.4.3.4). Catalysed by monoamine oxidase: KI385_38590, KI385_03665, KI385_38600; primary-amine oxidase: KI385_34335.
* L-Phenylalanine => L-Tyrosine. Tetrahydrobiopterin + L-Phenylalanine + Oxygen <=> Dihydrobiopterin + L-Tyrosine + H2O (R01795, EC 1.14.16.1). Catalysed by phenylalanine-4-hydroxylase: KI385_38310.
